A KEGG organism pathway
Organism: Plasmodium vivax (Eukaryotes > Protists > Alveolates > Apicomplexans)
The steps and any description are KEGG's general ones. This genome's genes are matched to them by orthology.

Reaction sequence 1 (genes listed for only part of it)
1. Glycine + Lipoylprotein => [Protein]-S8-aminomethyldihydrolipoyllysine + CO2. Reaction R03425. No gene is listed for this step.
2. [Protein]-S8-aminomethyldihydrolipoyllysine + Tetrahydrofolate <=> Dihydrolipoylprotein + 5,10-Methylenetetrahydrofolate + Ammonia (R04125, EC 2.1.2.10). Catalysed by glycine cleavage system T protein (aminomethyltransferase): PVX_115235.
3. Dihydrolipoylprotein => Lipoylprotein. Dihydrolipoylprotein + NAD+ <=> Lipoylprotein + NADH + H+ (R03815, EC 1.8.1.4). Catalysed by dihydrolipoyl dehydrogenase: PVX_100555, PVX_089610.
4. From the substrate of step 2: Glycine + Tetrahydrofolate => Ammonia + 5,10-Methylenetetrahydrofolate. Glycine + Tetrahydrofolate + NAD+ <=> 5,10-Methylenetetrahydrofolate + Ammonia + CO2 + NADH + H+ (R01221, EC 1.4.1.27). Catalysed by dihydrolipoyl dehydrogenase: PVX_100555, PVX_089610; glycine cleavage system T protein (aminomethyltransferase): PVX_115235; glycine cleavage system H protein: PVX_092250.

Further reactions
* Glycine <=> L-Serine. 5,10-Methylenetetrahydrofolate + Glycine + H2O <=> Tetrahydrofolate + L-Serine (R00945, EC 2.1.2.1). Catalysed by glycine hydroxymethyltransferase: PVX_100730.
* Glycine => 5-Aminolevulinate. Succinyl-CoA + Glycine <=> 5-Aminolevulinate + CoA + CO2 (R00830, EC 2.3.1.37). Catalysed by 5-aminolevulinate synthase: PVX_101195.
* 2-Phospho-D-glycerate <=> 3-Phospho-D-glycerate (R01518, EC 5.4.2.11). Catalysed by 2,3-bisphosphoglycerate-dependent phosphoglycerate mutase: PVX_091640.

The pathway described above: Glycine, serine and threonine metabolism - Plasmodium vivax
KEGG pathway pvx00260
Class: Metabolism > Amino acid metabolism
